# RNA processing > organelle machinery > pre-mRNA splicing > plastidial RNA splicing > group-II intron splicing > ribonuclease (RNC1)

Organism: Tarenaya hassleriana
Source: MapMan bin assignment (PLAZA 5.0)

Genes assigned to this bin (1):
- THA.LOC104807624

Identifier: 16.11.4.1.1.2
Parent bin: RNA processing > organelle machinery > pre-mRNA splicing > plastidial RNA splicing > group-II intron splicing
